# Protein translocation > nucleus > nucleocytoplasmic transport > nuclear pore complex (NPC) > nuclear basket

Organism: Cucumis sativus L.
Source: MapMan bin assignment (PLAZA 5.0)

Protein translocation > nucleus > nucleocytoplasmic transport > nuclear pore complex (NPC) > nuclear basket > nucleoporin (NUP50) (1):
CsaV3_7G033090

Protein translocation > nucleus > nucleocytoplasmic transport > nuclear pore complex (NPC) > nuclear basket > nucleoporin (NUA) (1):
- CsaV3_7G023140

Protein translocation > nucleus > nucleocytoplasmic transport > nuclear pore complex (NPC) > nuclear basket > nucleoporin (NUP1/NUP136) (2):
- CsaV3_5G035150
- CsaV3_6G004440

Identifier: 23.5.1.1.5
Parent bin: Protein translocation > nucleus > nucleocytoplasmic transport > nuclear pore complex (NPC)
Child terms with annotated genes: Protein translocation > nucleus > nucleocytoplasmic transport > nuclear pore complex (NPC) > nuclear basket > nucleoporin (NUP50) (1); Protein translocation > nucleus > nucleocytoplasmic transport > nuclear pore complex (NPC) > nuclear basket > nucleoporin (NUA) (1); Protein translocation > nucleus > nucleocytoplasmic transport > nuclear pore complex (NPC) > nuclear basket > nucleoporin (NUP1/NUP136) (2)
